Organism: Durio zibethinus
Source: MapMan bin assignment (PLAZA 5.0)

D-arabinose-5-phosphate isomerase (2):
Duzib133G1463, Duzib138G0002

Synthase (3):
Duzib187G1262 Duzib187G1348 Duzib268G0296

Synthetase (4):
Duzib064G0003 Duzib064G0004 Duzib170G0119 Duzib213G0989

MapMan bin: Cell wall organisation > pectin > rhamnogalacturonan II > biosynthesis > 2-keto-3-deoxymanno-octulosonic acid (KDO) biosynthesis
Identifier: 21.3.3.1.2
Parent bin: Cell wall organisation > pectin > rhamnogalacturonan II > biosynthesis
Child terms with annotated genes: Cell wall organisation > pectin > rhamnogalacturonan II > biosynthesis > 2-keto-3-deoxymanno-octulosonic acid (KDO) biosynthesis > D-arabinose-5-phosphate isomerase (2); Cell wall organisation > pectin > rhamnogalacturonan II > biosynthesis > 2-keto-3-deoxymanno-octulosonic acid (KDO) biosynthesis > KDO-8-phosphate synthase (3); Cell wall organisation > pectin > rhamnogalacturonan II > biosynthesis > 2-keto-3-deoxymanno-octulosonic acid (KDO) biosynthesis > CMP-KDO synthetase (4)
